Organism: Lactobacillus helveticus CIRM-BIA 953. Proteins placed by automatic annotation (unreviewed entries).

Other members. Genes: LHCIRMBIA953_00269 (U4QMK0)

Pathway: 1-deoxy-D-xylulose 5-phosphate biosynthesis (metabolic intermediate biosynthesis) in Lactobacillus helveticus CIRM-BIA 953.
